# Fatty acid elongation - Cyclonatronum proteinivorum
KEGG pathway cprv00062
Organism: Cyclonatronum proteinivorum (Prokaryotes > Bacteria > Balneolota > Cyclonatronum)
The steps and any description are KEGG's general ones. This genome's genes are matched to them by orthology.
Class: Metabolism > Lipid metabolism

Reactions:
* Acyl-CoA + Acetyl-CoA => 3-Oxoacyl-CoA. Acyl-CoA + Acetyl-CoA <=> CoA + 3-Oxoacyl-CoA (R00391, EC 2.3.1.16). Catalysed by acetyl-CoA acyltransferase: CYPRO_0422.
* Butanoyl-CoA + Acetyl-CoA => 3-Oxohexanoyl-CoA. Acetyl-CoA + Butanoyl-CoA <=> CoA + 3-Oxohexanoyl-CoA (R01177, EC 2.3.1.16). Catalysed by acetyl-CoA acyltransferase: CYPRO_0422.
* Hexanoyl-CoA + Acetyl-CoA => 3-Oxooctanoyl-CoA. Hexanoyl-CoA + Acetyl-CoA <=> CoA + 3-Oxooctanoyl-CoA (R04747, EC 2.3.1.16). Catalysed by acetyl-CoA acyltransferase: CYPRO_0422.
* Octanoyl-CoA + Acetyl-CoA => 3-Oxodecanoyl-CoA. Octanoyl-CoA + Acetyl-CoA <=> CoA + 3-Oxodecanoyl-CoA (R03778, EC 2.3.1.16). Catalysed by acetyl-CoA acyltransferase: CYPRO_0422.
* Decanoyl-CoA + Acetyl-CoA => 3-Oxododecanoyl-CoA. Decanoyl-CoA + Acetyl-CoA <=> CoA + 3-Oxododecanoyl-CoA (R04742, EC 2.3.1.16). Catalysed by acetyl-CoA acyltransferase: CYPRO_0422.
* Lauroyl-CoA + Acetyl-CoA => 3-Oxotetradecanoyl-CoA. Lauroyl-CoA + Acetyl-CoA <=> CoA + 3-Oxotetradecanoyl-CoA (R03858, EC 2.3.1.16). Catalysed by acetyl-CoA acyltransferase: CYPRO_0422.
* Tetradecanoyl-CoA + Acetyl-CoA => 3-Oxopalmitoyl-CoA. Tetradecanoyl-CoA + Acetyl-CoA <=> CoA + 3-Oxopalmitoyl-CoA (R03991, EC 2.3.1.16). Catalysed by acetyl-CoA acyltransferase: CYPRO_0422.
